Fatty acid beta-oxidation in Amycolatopsis rhizosphaerae

Class: Lipid metabolism. Proteins placed by automatic annotation (unreviewed entries).

Member: 3-hydroxyacyl-CoA dehydrogenase (EC 1.1.1.35). Genes: FNH05_18865 (A0A558CFU5), FNH05_07510 (A0A558D8E2)
  a (3S)-3-hydroxyacyl-CoA + NAD(+) = a 3-oxoacyl-CoA + NADH + H(+) [RHEA:22432]
Other members. Genes: FNH05_22600 (A0A558C0J1), FNH05_12950 (A0A558CUP3)
